Exchange and demand reactions in Devosia limi DSM 17137
Subsystem of EMBL GEMs Devosia limi DSM 17137, a genome-scale metabolic model of Devosia limi DSM 17137. It holds 155 reactions.

Boundary reactions, extracellular space, both ways: D-Glucose; H2O; 2',3'-Cyclic AMP; 2',3'-Cyclic CMP; 2',3'-Cyclic GMP; 2',3'-Cyclic UMP; H+; 2-Phosphoglycolate; L-Leucine; 3'-AMP; 3'-cmp; 3'-GMP; L-alanine-D-glutamate-meso-2,6-diaminoheptanedioate; 3'-UMP; 4-Hydroxybenzaldehyde; L-Alanine; Chloride; 5-Methylthio-D-ribose; Dextrin; L-Arabinose; L Arabinitol; 4-Aminobutanoate; Acetaldehyde; Acetate; Choline; N-Acetyl-D-mannosamine; Phosphate; O-Acetyl-L-serine; Adenosine; Ammonium; L-Malate; L-Asparagine; D-Alanine; L-Glutamine; Glycine; Cys-Gly; Maltose; N-Acetyl-D-glucosamine(anhydrous)N-Acetylmuramic acid; D Arabinose; Fe3+; L-Lysine; Ornithine; L-Aspartate; Arsenite; Arsenate; Potassium; L-Proline; Methanol; Butyrate (n-C4:0); Benzaldehyde; Benzoate; Calcium; Citrate; Magnesium; Mn2+; Co2+; Zinc; Succinate; Formate; Oxalate; CO2; Cu2+; Cu+; O2; L-Glutamate; Cytidine; D-Lactate; Dimethyl sulfide; Dimethyl sulfoxide; Deoxyribose; 1-deoxy-D-xylulose; D-Galacturonate; Ethanolamine; Ethanol; H2; Fe2+; Folate; D-Fructose; Fumarate; Sn-Glycero-3-phosphocholine; Sn-Glycero-3-phosphoethanolamine; Glycerophosphoglycerol; Sn-Glycero-3-phospho-1-inositol; Glycerophosphoserine; D-Galactose; Beta D-Galactose; L-Galactonate; D-Galactonate; D-Galactarate; D-Gluconate; D-Glucuronate; Glycerol 3-phosphate; Glycine betaine; Glycerol 2-phosphate; Glycerol; Guanosine; Guanine; Hydrogen sulfide; 3-hydroxycinnamic acid; L-Homoserine; 4-Hydroxyphenylacetate; Hypoxanthine; L-Isoleucine; KDO(2)-lipid IV(A); Lactose; L-Lactate; Maltoheptaose; D-Mannose 1-phosphate; Mannotetraose; Two linked disacharide pentapeptide murein units (uncrosslinked, middle of chain); Two disacharide linked murein units, pentapeptide crosslinked tetrapeptide (A2pm->D-ala) (middle of chain); Three disacharide linked murein units (pentapeptide crosslinked tetrapeptide (A2pm->D-ala) tetrapeptide corsslinked tetrapeptide (A2pm->D-ala)) (middle of chain); Two disacharide linked murein units, tetrapeptide corsslinked tetrapeptide (A2pm->D-ala) (middle of chain); Three disacharide linked murein units (tetrapeptide crosslinked tetrapeptide (A2pm->D-ala) & tetrapeptide corsslinked tetrapeptide (A2pm->D-ala)) (middle of chain); Two linked disacharide pentapeptide and tetrapeptide murein units (uncrosslinked, middle of chain); Two linked disacharide tetrapeptide murein units (uncrosslinked, middle of chain); Two linked disacharide tetrapeptide and tripeptide murein units (uncrosslinked, middle of chain); Two linked disacharide pentapeptide and tripeptide murein units (uncrosslinked, middle of chain); Melibiose; L-Methionine; Molybdate; Nitrite; Nitrate; Uridine; Oxaloacetate; Undecaprenyl diphosphate galactose-rhamnose-mannose-abequose-acetyl; Propionate (n-C3:0); L-Prolinylglycine; Putrescine; Pyridoxine; Pyruvate; Sulfate; L-Valine; Ribitol; Spermidine; Urea; D-Ribose; Salmochelin-S4-Fe-III; Salmochelin-S4; D-Sorbitol; Shikimate; Sulfite; Sucrose; Thiamin; Toluene; Trehalose; Thiosulfate; Vanillin; Vanillate; D-Xylose.

Boundary reactions, cytosol, leaves the system: 2-Octaprenyl-6-hydroxyphenol; 5'-deoxyribose; Bis-molybdopterin guanine dinucleotide; Heme O; Siroheme.